Organism: Gryllotalpicola protaetiae. Proteins placed by automatic annotation (unreviewed entries).

Sub-pathway: menaquinol from 1,4-dihydroxy-2-naphthoate
Step 1 of 2: 1,4-dihydroxy-2-naphthoate polyprenyltransferase (EC 2.5.1.74). Genes: menA (D7I44_10065, A0A387BSD6)
  an all-trans-polyprenyl diphosphate + 1,4-dihydroxy-2-naphthoate + H(+) = a 2-demethylmenaquinol + CO2 + diphosphate [RHEA:26478]
Step 2 of 2: demethylmenaquinone methyltransferase (EC 2.1.1.163). Genes: menG (D7I44_10090, A0A387BZS9)
  a 2-demethylmenaquinol + S-adenosyl-L-methionine = a menaquinol + S-adenosyl-L-homocysteine + H(+) [RHEA:42640]

Not placed at a step:
Member: o-succinylbenzoate synthase (EC 4.2.1.113). Genes: menC (D7I44_10035, A0A387BZR9)
  (1R,6R)-6-hydroxy-2-succinyl-cyclohexa-2,4-diene-1-carboxylate = 2-succinylbenzoate + H2O [RHEA:10196]
Member: 2-succinyl-5-enolpyruvyl-6-hydroxy-3-cyclohexene-1-carboxylic-acid synthase (EC 2.2.1.9). Genes: menD (D7I44_10080, A0A387BS21)
  isochorismate + 2-oxoglutarate + H(+) = 5-enolpyruvoyl-6-hydroxy-2-succinyl-cyclohex-3-ene-1-carboxylate + CO2 [RHEA:25593]
Member: 1,4-dihydroxy-2-naphthoyl-CoA synthase (EC 4.1.3.36). Genes: menB (D7I44_10045, A0A387BJ50)
  2-succinylbenzoyl-CoA + H(+) = 1,4-dihydroxy-2-naphthoyl-CoA + H2O [RHEA:26562]

Pathway: menaquinone biosynthesis (quinol/quinone metabolism) in Gryllotalpicola protaetiae.
